AARSD1: predicted functional interactions
Reactome functional interaction network. Organism: Homo sapiens.

AARSD1 has a predicted functional interaction (classifier score) with ARPC1A (0.89), HARS1 (0.91).